A KEGG organism pathway
Organism: Pendulispora brunnea (Prokaryotes > Bacteria > Myxococcota > Pendulispora)
Genes are placed on KEGG's reference pathway by orthology. The organism may not use every step.
Only part of this genome's gene assignments is listed here.

Reaction sequence 1 (genes listed for only part of it):
1) Phosphatidate => CDP-diacylglycerol. Reaction R01799.
2) CDP-diacylglycerol => Phosphatidylserine. CDP-diacylglycerol + L-Serine <=> CMP + Phosphatidylserine (R01800, EC 2.7.8.8). Catalysed by CDP-diacylglycerol---serine O-phosphatidyltransferase: pssA (LZC95_41035).
3) Phosphatidylserine => Phosphatidylethanolamine. Phosphatidylserine <=> Phosphatidylethanolamine + CO2 (R02055, EC 4.1.1.65). Catalysed by phosphatidylserine decarboxylase: asd (LZC95_25205).

Further reactions:
Phosphatidylcholine => Choline phosphate + 1,2-Diacyl-sn-glycerol. Phosphatidylcholine + H2O <=> 1,2-Diacyl-sn-glycerol + Choline phosphate (R01312, EC 3.1.4.3). Catalysed by phospholipase C: LZC95_53200.
sn-Glycerol 3-phosphate <=> Glycerone phosphate. sn-Glycerol 3-phosphate + NAD+ <=> Glycerone phosphate + NADH + H+ (R00842, EC 1.1.1.94). Catalysed by glycerol-3-phosphate dehydrogenase (NAD(P)+): LZC95_36935.
sn-Glycerol 3-phosphate <=> Glycerone phosphate. sn-Glycerol 3-phosphate + NADP+ <=> Glycerone phosphate + NADPH + H+ (R00844, EC 1.1.1.94). Catalysed by glycerol-3-phosphate dehydrogenase (NAD(P)+): LZC95_36935.
Phosphatidylethanolamine => Ethanolamine phosphate + 1,2-Diacyl-sn-glycerol. Phosphatidylethanolamine + H2O <=> 1,2-Diacyl-sn-glycerol + Ethanolamine phosphate (R02052, EC 3.1.4.3). Catalysed by phospholipase C: LZC95_53200.
Phosphatidylglycerol => 1,2-Diacyl-sn-glycerol + 1,2-Diacyl-sn-glycerol. Phosphatidylglycerol + H2O <=> 1,2-Diacyl-sn-glycerol + sn-Glycerol 3-phosphate (R02027, EC 3.1.4.3). Catalysed by phospholipase C: LZC95_53200.

This pathway is Glycerophospholipid metabolism - Pendulispora brunnea.
KEGG pathway pbru00564
Class: Metabolism > Lipid metabolism

Modules complete in this genome:
Phosphatidylethanolamine (PE) biosynthesis, PA => PS => PE (M00093)
